# Inositol phosphate metabolism - Parolsenella catena
KEGG pathway pcat00562
Organism: Parolsenella catena (Prokaryotes > Bacteria > Actinomycetota > Parolsenella)
Projected from a reference pathway through KEGG orthologs, so not all of it need apply to this organism.
Class: Metabolism > Carbohydrate metabolism

## Reactions
- Glycerone phosphate => D-Glyceraldehyde 3-phosphate. D-Glyceraldehyde 3-phosphate <=> Glycerone phosphate (R01015, EC 5.3.1.1). Catalysed by triosephosphate isomerase (TIM): tpiA_1 (Pcatena_02020), tpiA_2 (Pcatena_04090).
- scyllo-Inositol <=> 2,4,6/3,5-Pentahydroxycyclohexanone. scyllo-Inositol + NADP+ <=> 2,4,6/3,5-Pentahydroxycyclohexanone + NADPH + H+ (R09954, EC 1.1.1.-). Catalysed by scyllo-inositol 2-dehydrogenase (NADP+): yulF_2 (Pcatena_10690).
